Organism: Mus musculus (translated from human by orthology)
Evidence: text mining, prediction, high-throughput screens or automatic expansion of pathway diagrams; not curated as such by hand

Text-mined or predicted regulation:
Prkd1 (Serine/threonine-protein kinase D1) acts on [this gene product] [Sparser; PMID 35104164]
Cebpg (CCAAT/enhancer-binding protein gamma) induces transcription of [this gene product] [ExTRI; PMID 15494465, 16569740]
Tbpl1 (TATA box-binding protein-like 1) induces transcription of [this gene product] [ExTRI; PMID 11694763]
Thra (Thyroid hormone receptor alpha) induces transcription of [this gene product] [ExTRI, GEREDB; PMID 11694763]
Transcription factors without a cited paper, each regulates transcription of [this gene product]: Ctcf [ENCODE-proximal, PAZAR, DoRothEA confidence D]; E2f1 [RegNetwork, TRED, DoRothEA confidence D]; Egr1, Foxa1, Foxp1, Gata2, Tfap2c [PAZAR, DoRothEA confidence D]; Ep300 [ENCODE-distal]; Mbd2, Smad4 [ReMap, DoRothEA confidence D]
Phosphorylation at Ser261 by Prkd1 [Sparser; PMID 35104164]

Target: Oxtr
Identifier: P97926
Protein name: Oxytocin receptor